Organism: Vigna angularis
Source: PlantRegMap
Method: promoter motif matches that lie in conserved elements or pass the FunTFBS conservation filter

Targets with a functional binding site (FunTFBS) (26):
Vang0005s01430, Vang0027ss00830, Vang0032ss02230, Vang0033ss01340, Vang0039ss01070, Vang0057ss01320, Vang0064ss00790, Vang0156s00080, Vang0176s00290, Vang0190s00300, Vang01g16640, Vang03g07360, Vang03g13780, Vang0408s00020, Vang04g04230, Vang04g14370, Vang05g01620, Vang06g03640, Vang06g09550, Vang0764s00030, Vang07g03310, Vang10g04230, Vang11g01200, Vang11g05220, Vang11g12750,
Vang11g13620

Targets with a motif in a conserved element (20):
Vang0010ss01950, Vang0039ss01090, Vang0045ss00300, Vang0057ss00010, Vang0057ss01190, Vang0069ss00870, Vang0164s00430, Vang0238s00030, Vang0333s00160, Vang04g05340, Vang04g07930, Vang05g01290, Vang05g06720, Vang06g00080, Vang06g00860, Vang06g22590, Vang06g24520, Vang10g05400, Vang10g06800, Vang11g08480

Regulon: Vang01g05260 targets
